Organism: Sesamum indicum
Source: PlantRegMap
Method: promoter scan with the factor's binding motif, no further support

Genes with the motif in their promoter (227):
LOC105175170, LOC105163543, LOC105162096, LOC105160137, LOC105166372, LOC105176660, LOC105174434, LOC105162224, LOC105170698, LOC105163029, LOC105165752, LOC105177416, LOC105174899, LOC105166590, LOC105163517, LOC105170539, LOC105157991, LOC105157754, LOC105168279, LOC105174610, LOC105157838, LOC105179260, LOC105167527, TRNAQ-CUG, LOC105155183,
LOC105174856, LOC105170937, LOC105176187, LOC105169291, LOC105160786, LOC105166556, LOC105155252, LOC105168858, LOC105160324, LOC105156402, LOC105164194, LOC105178661, LOC105178948, LOC105177197, LOC105174787, LOC105169044, LOC105178466, LOC105177057, LOC105176639, LOC105174672, LOC105159881, LOC105164060, LOC105155177, LOC105177350, LOC105164885,
LOC105177733, LOC105171654, LOC105177351, LOC105167418, LOC105162608, LOC105156824, LOC105176332, LOC105168009, LOC105178656, LOC105161369, LOC105163477, LOC105156930, LOC105168702, LOC105176623, LOC105170788, LOC105170922, LOC105176566, LOC105177294, LOC105159388, LOC105157116, LOC105175713, LOC105170682, LOC105169699, LOC105160521, LOC105168048,
LOC105172271, LOC105165106, LOC105160338, LOC105158782, TRNAK-UUU, LOC105171986, LOC105157651, LOC105168657, LOC105169247, LOC105172477, LOC105179924, LOC105174866, LOC105161593, LOC105159877, LOC105162414, LOC105167155, LOC105172270, LOC105173183, LOC105174752, LOC105176982, LOC105179846, LOC105174015, LOC105173800, LOC105170063, LOC105175449,
LOC105177590, LOC105166743, LOC105177248, LOC105156961, LOC105167299, LOC105164898, LOC105168539, LOC105166478, LOC105161530, LOC105159663, LOC105168684, LOC105170514, LOC105169541, LOC105176043, LOC105162623, LOC105165494, LOC105167098, LOC105164274, LOC105163364, LOC105179596, LOC105170724, LOC105162655, LOC105166220, LOC105167417, LOC105168106,
LOC105163129, LOC105166151, LOC105166972, LOC105171871, LOC105165722, TRNAK-CUU, LOC105179560, LOC105157831, LOC105175557, LOC105167654, LOC105164281, LOC105173581, LOC105163012, LOC105156071, LOC105160642, LOC105161361, LOC105166449, LOC105179034, LOC105160147, LOC105159664, LOC105169497, LOC105161335, LOC105180268, LOC105170583, LOC105173785,
LOC105156437, LOC105155479, LOC105155297, LOC105174873, LOC105175603, LOC105157335, LOC105157516, LOC105170734, LOC105164647, LOC105178026, LOC105172988, LOC105177737, LOC105164897, LOC105167430, LOC105173912, LOC105164175, LOC105158276, LOC105175733, LOC105156264, LOC105167720, LOC105172476, LOC105161860, LOC105179427, LOC105169731, LOC105163336,
LOC105160759, LOC105177287, LOC105164548, LOC105177962, LOC105164553, LOC105168377, LOC105161688, LOC105162438, LOC105156927, LOC105168640, LOC105179237, LOC105175996, LOC105178208, LOC105178792, LOC105158911, LOC105172983, LOC105177113, LOC105179079, LOC105168140, LOC105177074, LOC105165323, LOC105172877, LOC105166083, TRNAV-AAC, LOC105163298,
LOC105179282, LOC105173427, TRNAQ-UUG, LOC105163197, LOC105160961, LOC105172849, LOC105164015, LOC105173237, LOC105168474, LOC105170493, LOC105175077, LOC105169921, LOC105163720, LOC105166064, LOC105160151, LOC105180059, LOC105169319, LOC105165052, LOC105173506, LOC105158078, LOC105174996, LOC105167288, LOC105162241, LOC105174357, LOC105167496,
LOC105175861, LOC105165509

Regulon: LOC105162551 targets
Product: heat stress transcription factor B-3
